Organism: Olea europaea
Source: MapMan bin assignment (PLAZA 5.0)

Large component ECR1 (1):
Oeu059240.1

Small component AXR1/AXL (1):
Oeu041919.3

MapMan bin: Protein homeostasis > ubiquitin-proteasome system > ubiquitin-fold protein conjugation > RUB/NEDD8 conjugation (neddylation) > RUB activating E1 heterodimer
Identifier: 19.2.2.3.2
Parent bin: Protein homeostasis > ubiquitin-proteasome system > ubiquitin-fold protein conjugation > RUB/NEDD8 conjugation (neddylation)
Child terms with annotated genes: Protein homeostasis > ubiquitin-proteasome system > ubiquitin-fold protein conjugation > RUB/NEDD8 conjugation (neddylation) > RUB activating E1 heterodimer > large component ECR1 (1); Protein homeostasis > ubiquitin-proteasome system > ubiquitin-fold protein conjugation > RUB/NEDD8 conjugation (neddylation) > RUB activating E1 heterodimer > small component AXR1/AXL (1)
